Pathway: Arachidonic acid metabolism - Bactrocera oleae (olive fruit fly)
KEGG pathway bod00590
Organism: Bactrocera oleae (olive fruit fly) (Eukaryotes > Animals > Insects > Diptera)
Derived from the reference map by orthology, which does not show that the pathway is active here.
Class: Metabolism > Lipid metabolism

[Reactions]
* Phosphatidylcholine <=> Arachidonate. Phosphatidylcholine + H2O <=> 1-Acyl-sn-glycero-3-phosphocholine + Arachidonate (R01317, EC 3.1.1.4). Catalysed by secretory phospholipase A2: 106614248, 106616173, GIIIspla2 (106618483), GXIVsPLA2 (106623722), sPLA2 (118683253); calcium-independent phospholipase A2: iPLA2-VIA (106617612).
* Prostaglandin H2 <=> Prostaglandin E2 (R02265, EC 5.3.99.3). Catalysed by microsomal prostaglandin-E synthase 2: Su(P) (106620715); cytosolic prostaglandin-E synthase: p23 (106627670).
* Prostaglandin H2 <=> Prostaglandin D2 (R02266, EC 5.3.99.2). Catalysed by prostaglandin-H2 D-isomerase / glutathione transferase: GstS1 (106615995).
* Leukotriene A4 => Leukotriene B4. Leukotriene A4 + H2O <=> Leukotriene B4 (R03057, EC 3.3.2.6). Catalysed by leukotriene-A4 hydrolase: 106615650.
* Leukotriene C4 => Leukotriene D4. Leukotriene C4 + H2O <=> Leukotriene D4 + L-Glutamate (R09875, EC 3.4.19.14). Catalysed by gamma-glutamyltranspeptidase / glutathione hydrolase / leukotriene-C4 hydrolase: 106614617, 106614643, 106620197, 106620199.
